# RNA degradation - Fragaria vesca (woodland strawberry)
KEGG pathway fve03018
Organism: Fragaria vesca (woodland strawberry) (Eukaryotes > Plants > Eudicots > Rose family)
The steps and any description are KEGG's general ones. This genome's genes are matched to them by orthology.
Class: Genetic Information Processing > Folding, sorting and degradation

## Interactions and regulation (reference wiring, genes placed by orthology)
- 101298766 [PABPC] group (101298766 [PABPC], 101306596 [PABPC], 101300080 [PABPC], 101312571 [PABPC], 101303920 [PABPC]) activates 101295595 [CNOT7_8] group (101295595 [CNOT7_8], 101311825 [CNOT7_8], 101309185 [CNOT7_8], 101305870 [CNOT7_8], 101306452 [CNOT7_8], 101313722 [CNOT7_8], 101312566 [CNOT7_8], 101312071 [CNOT7_8]).

## Genes
- 105351989: exosome complex component CSL4 [K07573]
- 101300015: exosome complex component RRP4 [K03679]
- 101300534: putative exosome complex component rrp40 [K03681]
- 101311398: exosome complex component RRP43 [K12586]
- 101290719: exosome complex component MTR3 [K12587]
- 101306939: exosome complex component RRP42 [K12589]
- 101304239: exosome complex component RRP41-like [K11600]
- 101308764: exosome complex component RRP41-like [K11600]
- 101303476: exosome complex exonuclease RRP46 homolog [K12590]
- 101302011: protein RRP45A-like [K03678]
- 101295448: exosome complex exonuclease RRP44 [K12585; EC 3.1.13.-]
- 101301743: exosome component 10 [K12591; EC 3.1.13.-]
- 101300692: uncharacterized LOC101300692 [K12592]
- 101292387: uncharacterized LOC101292387 [K12593]
- 105350634: uncharacterized LOC105350634 [K12593]
- 101301661: non-canonical poly(A) RNA polymerase PAPD5 [K03514; EC 2.7.7.19]
- 101306821: superkiller viralicidic activity 2-like 2 [K12598; EC 5.6.2.6]
- 101308090: superkiller viralicidic activity 2-like 2 [K12598; EC 5.6.2.6]
- 101310386: helicase SKI2W [K12599; EC 5.6.2.6]
- 101296298: tetratricopeptide repeat protein 37 [K12600]
- 101304517: WD repeat-containing protein 61 [K12602]
- 101306140: carbon catabolite repressor protein 4 homolog 4 [K12603; EC 3.1.13.4]
- 101299308: carbon catabolite repressor protein 4 homolog 1-like [K12603; EC 3.1.13.4]
- 101291642: carbon catabolite repressor protein 4 homolog 1 [K12603; EC 3.1.13.4]
- 101308317: CCR4-NOT transcription complex subunit 1 [K12604]
- 101310010: probable NOT transcription complex subunit VIP2 [K12605]
- 101290766: general negative regulator of transcription subunit 3 [K12580]
- 101306895: uncharacterized LOC101306895 [K10643; EC 2.3.2.27]
- 101305581: uncharacterized LOC101305581 [K10643; EC 2.3.2.27]
- 101295595: probable CCR4-associated factor 1 homolog 7 [K12581]
- 101311825: probable CCR4-associated factor 1 homolog 11 [K12581]
- 101309185: probable CCR4-associated factor 1 homolog 7 [K12581]
- 101305870: probable CCR4-associated factor 1 homolog 11 [K12581]
- 101306452: probable CCR4-associated factor 1 homolog 11 [K12581]
- 101313722: probable CCR4-associated factor 1 homolog 11 [K12581]
- 101312566: probable CCR4-associated factor 1 homolog 6 [K12581]
- 101312071: probable CCR4-associated factor 1 homolog 11 [K12581]
- 101303750: cell differentiation protein rcd1-like [K12606]
- 101310507: cell differentiation protein RCD1 homolog [K12606]
- 101293962: cell differentiation protein RCD1 homolog [K12606]
- 101309764: CCR4-NOT transcription complex subunit 10 [K12607]
- 101292560: ABC transporter I family member 21-like [K12608]
- 101307408: ABC transporter I family member 20 [K12608]
- 101299095: ATP-dependent RNA helicase DHX36 [K14442; EC 5.6.2.6]
- 101310031: ATP-dependent RNA helicase DHX36 [K14442; EC 5.6.2.6]
- 101306826: ATP-dependent RNA helicase DHX36 [K14442; EC 5.6.2.6]
- 101296686: ATP-dependent RNA helicase DHX36 [K14442; EC 5.6.2.6]
- 101297473: ATP-dependent RNA helicase DHX36 [K14442; EC 5.6.2.6]
- 101294334: poly(A)-specific ribonuclease PARN-like [K01148; EC 3.1.13.4]
- 101294124: uncharacterized CRM domain-containing protein At3g25440, chloroplastic [K01148; EC 3.1.13.4]
- 101296084: poly(A)-specific ribonuclease PARN [K01148; EC 3.1.13.4]
- 101298766: polyadenylate-binding protein 2-like [K13126]
- 101306596: polyadenylate-binding protein 3 [K13126]
- 101300080: polyadenylate-binding protein 7 [K13126]
- 101312571: 30S ribosomal protein 2, chloroplastic [K13126]
- 101303920: polyadenylate-binding protein 8-like [K13126]
- 101291400: mRNA-decapping enzyme-like protein [K12611; EC 3.-.-.-]
- 101294193: mRNA-decapping enzyme-like protein [K12611; EC 3.-.-.-]
- 101292652: mRNA-decapping enzyme subunit 2 [K12613; EC 3.6.1.62]
- 101307921: DEAD-box ATP-dependent RNA helicase 8 [K12614; EC 5.6.2.7]
- 101293182: enhancer of mRNA-decapping protein 4-like [K12616]
- 101299842: protein PAT1 homolog 1 [K12617]
- 101303919: protein PAT1 homolog 1 [K12617]
- 101312512: 5'-3' exoribonuclease 3 [K12619; EC 3.1.13.-]
- 101301040: sm-like protein LSM1B [K12620]
- 101304893: sm-like protein LSM1B [K12620]
- 101310298: sm-like protein LSM2 [K12621]
- 101296823: sm-like protein LSM3B [K12622]
- 101304156: probable U6 snRNA-associated Sm-like protein LSm4 [K12623]
- 101297956: sm-like protein LSM5 [K12624]
- 101298245: sm-like protein LSM36B [K12625]
- 101304272: sm-like protein LSM6A [K12625]
- 101292154: sm-like protein LSM7 [K12626]
- 101295366: sm-like protein LSM8 [K12627]
- 101312130: cytosolic enolase 3 [K01689; EC 4.2.1.11]
- 101299584: enolase 1, chloroplastic [K01689; EC 4.2.1.11]
- 101308001: enolase [K01689; EC 4.2.1.11]
- 101291767: enolase [K01689; EC 4.2.1.11]
- 101304521: probable polyribonucleotide nucleotidyltransferase 1, chloroplastic [K00962; EC 2.7.7.8]
- 101301123: polyribonucleotide nucleotidyltransferase 2, mitochondrial [K00962; EC 2.7.7.8]
- 101310105: putative ATP-dependent DNA helicase Q1 [K03654; EC 5.6.2.4]
- 101296609: ATP-dependent 6-phosphofructokinase 5, chloroplastic [K00850; EC 2.7.1.11]
- 101293744: ATP-dependent 6-phosphofructokinase 6 [K00850; EC 2.7.1.11]
- 101306411: ATP-dependent 6-phosphofructokinase 2 [K00850; EC 2.7.1.11]
- 101303154: ATP-dependent 6-phosphofructokinase 3-like [K00850; EC 2.7.1.11]
- 101301920: ATP-dependent 6-phosphofructokinase 4, chloroplastic [K00850; EC 2.7.1.11]
- 101299783: ATP-dependent 6-phosphofructokinase 6-like [K00850; EC 2.7.1.11]
- 101296530: heat shock 70 kDa protein, mitochondrial [K04043]
- 101314614: chaperonin CPN60-2, mitochondrial-like [K04077; EC 5.6.1.7]
- 101310416: chaperonin CPN60-2, mitochondrial [K04077; EC 5.6.1.7]
- 101293290: chaperonin 60 subunit beta 4, chloroplastic [K04077; EC 5.6.1.7]
- 101299953: chaperonin CPN60-like 2, mitochondrial [K04077; EC 5.6.1.7]
- 101313393: ruBisCO large subunit-binding protein subunit beta, chloroplastic [K04077; EC 5.6.1.7]
